Organism: Caenispirillum salinarum AK4. Proteins placed by automatic annotation (unreviewed entries).

Member: ethanolamine ammonia-lyase (EC 4.3.1.7). Genes: eutC (C882_2252, K9GKV1), eutB (C882_2253, K9HD39)
  ethanolamine = acetaldehyde + NH4(+) [RHEA:15313]

Pathway: ethanolamine degradation (amine and polyamine degradation) in Caenispirillum salinarum AK4.
